OBART07G26670 targets (part 2 of 2)
Oryza barthii, PlantRegMap

Method: promoter scan with the factor's binding motif, no further support

Genes with the motif in their promoter, continued:
OBART06G00550, OBART06G00560, OBART06G00840, OBART06G00850, OBART06G00860, OBART06G00870, OBART06G00910, OBART06G01060, OBART06G01170, OBART06G01200, OBART06G01240, OBART06G01260, OBART06G01370, OBART06G01410, OBART06G01440, OBART06G01570, OBART06G01690, OBART06G01870, OBART06G01900, OBART06G01960, OBART06G01970, OBART06G02060, OBART06G02200, OBART06G02660, OBART06G02890,
OBART06G02900, OBART06G02910, OBART06G03040, OBART06G03100, OBART06G03140, OBART06G03420, OBART06G03910, OBART06G04280, OBART06G04610, OBART06G04840, OBART06G04880, OBART06G05130, OBART06G05180, OBART06G05250, OBART06G05370, OBART06G05530, OBART06G05550, OBART06G05720, OBART06G05820, OBART06G05930, OBART06G05980, OBART06G06070, OBART06G06080, OBART06G06280, OBART06G06300,
OBART06G06340, OBART06G06480, OBART06G07040, OBART06G07130, OBART06G07410, OBART06G07830, OBART06G07870, OBART06G08040, OBART06G08120, OBART06G08510, OBART06G08660, OBART06G08740, OBART06G08930, OBART06G09020, OBART06G09050, OBART06G09080, OBART06G09130, OBART06G09420, OBART06G09480, OBART06G09690, OBART06G10100, OBART06G10300, OBART06G10460, OBART06G10640, OBART06G10950,
OBART06G11290, OBART06G11410, OBART06G11840, OBART06G11870, OBART06G12130, OBART06G12310, OBART06G12330, OBART06G12500, OBART06G12520, OBART06G12540, OBART06G12600, OBART06G12670, OBART06G13050, OBART06G13160, OBART06G13170, OBART06G13460, OBART06G13500, OBART06G13620, OBART06G14030, OBART06G14080, OBART06G14180, OBART06G14360, OBART06G14440, OBART06G14490, OBART06G14610,
OBART06G15160, OBART06G15590, OBART06G16540, OBART06G16690, OBART06G16810, OBART06G16980, OBART06G17060, OBART06G17380, OBART06G17410, OBART06G18110, OBART06G18250, OBART06G18270, OBART06G18300, OBART06G18420, OBART06G18430, OBART06G18740, OBART06G18830, OBART06G18890, OBART06G18950, OBART06G19170, OBART06G19190, OBART06G19890, OBART06G20230, OBART06G20720, OBART06G20730,
OBART06G20870, OBART06G21080, OBART06G21180, OBART06G21390, OBART06G21530, OBART06G21890, OBART06G22120, OBART06G22320, OBART06G22510, OBART06G22520, OBART06G22570, OBART06G23160, OBART06G23270, OBART06G23430, OBART06G23530, OBART06G23540, OBART06G23890, OBART06G23910, OBART06G24020, OBART06G24140, OBART06G24170, OBART06G24200, OBART06G24390, OBART06G24490, OBART06G24670,
OBART06G24690, OBART06G25230, OBART06G25330, OBART06G25510, OBART06G25550, OBART06G25670, OBART06G25860, OBART06G26370, OBART06G26560, OBART06G26630, OBART06G26650, OBART06G26820, OBART06G27020, OBART06G27290, OBART06G27360, OBART06G27370, OBART06G27450, OBART06G27660, OBART06G27900, OBART06G27980, OBART06G28080, OBART07G00050, OBART07G00280, OBART07G00340, OBART07G00370,
OBART07G00550, OBART07G00580, OBART07G00680, OBART07G00860, OBART07G00900, OBART07G01020, OBART07G01130, OBART07G01140, OBART07G01210, OBART07G01300, OBART07G01530, OBART07G01680, OBART07G01720, OBART07G01840, OBART07G01900, OBART07G02020, OBART07G02040, OBART07G02130, OBART07G02310, OBART07G02360, OBART07G02390, OBART07G02690, OBART07G02820, OBART07G02830, OBART07G02930,
OBART07G02950, OBART07G03080, OBART07G03170, OBART07G03240, OBART07G03260, OBART07G03270, OBART07G03420, OBART07G03880, OBART07G03990, OBART07G04520, OBART07G04750, OBART07G04780, OBART07G04820, OBART07G05150, OBART07G05280, OBART07G05320, OBART07G05340, OBART07G05590, OBART07G05640, OBART07G05740, OBART07G05810, OBART07G05820, OBART07G05860, OBART07G05940, OBART07G05970,
OBART07G06070, OBART07G06250, OBART07G06300, OBART07G06670, OBART07G06900, OBART07G06910, OBART07G07040, OBART07G07140, OBART07G07260, OBART07G07470, OBART07G07530, OBART07G07860, OBART07G08170, OBART07G08410, OBART07G08760, OBART07G08830, OBART07G08860, OBART07G08870, OBART07G08880, OBART07G08930, OBART07G09010, OBART07G09110, OBART07G09270, OBART07G09320, OBART07G09420,
OBART07G09430, OBART07G09460, OBART07G09610, OBART07G09740, OBART07G09780, OBART07G09820, OBART07G10480, OBART07G10530, OBART07G10580, OBART07G10590, OBART07G10940, OBART07G11250, OBART07G11510, OBART07G11680, OBART07G11740, OBART07G11780, OBART07G11810, OBART07G11960, OBART07G12020, OBART07G12190, OBART07G12670, OBART07G13300, OBART07G13410, OBART07G13490, OBART07G13560,
OBART07G13730, OBART07G13760, OBART07G13940, OBART07G13950, OBART07G13980, OBART07G14290, OBART07G14480, OBART07G14680, OBART07G14900, OBART07G14980, OBART07G15030, OBART07G15350, OBART07G15860, OBART07G16560, OBART07G16580, OBART07G16720, OBART07G16800, OBART07G17020, OBART07G17210, OBART07G17590, OBART07G17910, OBART07G18000, OBART07G18060, OBART07G18190, OBART07G18230,
OBART07G18260, OBART07G18270, OBART07G18310, OBART07G18490, OBART07G18810, OBART07G19160, OBART07G19450, OBART07G19510, OBART07G19750, OBART07G20140, OBART07G20160, OBART07G20490, OBART07G20500, OBART07G20540, OBART07G21270, OBART07G21400, OBART07G21460, OBART07G21480, OBART07G21910, OBART07G22300, OBART07G22770, OBART07G22780, OBART07G22800, OBART07G23050, OBART07G23900,
OBART07G24140, OBART07G24170, OBART07G24380, OBART07G24430, OBART07G24500, OBART07G24650, OBART07G24750, OBART07G25020, OBART07G25070, OBART07G25420, OBART07G25440, OBART07G25580, OBART07G26490, OBART07G26540, OBART07G26590, OBART07G26650, OBART07G26800, OBART07G26860, OBART07G26970, OBART07G27060, OBART07G27450, OBART07G27470, OBART08G00080, OBART08G00250, OBART08G00270,
OBART08G00300, OBART08G00350, OBART08G00360, OBART08G00480, OBART08G00530, OBART08G00540, OBART08G00620, OBART08G00760, OBART08G00770, OBART08G00800, OBART08G01040, OBART08G01320, OBART08G01500, OBART08G01600, OBART08G01630, OBART08G01670, OBART08G01810, OBART08G01900, OBART08G01940, OBART08G02240, OBART08G02250, OBART08G02300, OBART08G02310, OBART08G02510, OBART08G03020,
OBART08G03420, OBART08G03750, OBART08G03780, OBART08G04370, OBART08G04440, OBART08G04520, OBART08G04530, OBART08G04610, OBART08G04650, OBART08G04780, OBART08G05150, OBART08G05200, OBART08G05310, OBART08G05330, OBART08G05570, OBART08G05700, OBART08G05740, OBART08G05840, OBART08G06070, OBART08G06140, OBART08G06470, OBART08G06890, OBART08G06970, OBART08G07050, OBART08G07140,
OBART08G07280, OBART08G07380, OBART08G07460, OBART08G08090, OBART08G08110, OBART08G08730, OBART08G08820, OBART08G09020, OBART08G09240, OBART08G09400, OBART08G09550, OBART08G10200, OBART08G10320, OBART08G10500, OBART08G10650, OBART08G10820, OBART08G10880, OBART08G10940, OBART08G11180, OBART08G11290, OBART08G11890, OBART08G12120, OBART08G12160, OBART08G12460, OBART08G12750,
OBART08G12910, OBART08G13010, OBART08G13200, OBART08G13270, OBART08G13380, OBART08G13390, OBART08G13420, OBART08G13440, OBART08G13980, OBART08G14040, OBART08G14050, OBART08G14530, OBART08G14570, OBART08G14630, OBART08G14710, OBART08G14820, OBART08G14950, OBART08G14980, OBART08G15020, OBART08G15120, OBART08G15210, OBART08G15380, OBART08G15610, OBART08G15960, OBART08G16000,
OBART08G16160, OBART08G16530, OBART08G16570, OBART08G16690, OBART08G16870, OBART08G16880, OBART08G16900, OBART08G17110, OBART08G17500, OBART08G17510, OBART08G17740, OBART08G18020, OBART08G18040, OBART08G18080, OBART08G18520, OBART08G18840, OBART08G19160, OBART08G19700, OBART08G20060, OBART08G20140, OBART08G20680, OBART08G20780, OBART08G21210, OBART08G21690, OBART08G21720,
OBART08G21820, OBART08G21870, OBART08G21980, OBART08G22300, OBART08G22480, OBART08G22590, OBART08G22610, OBART08G22710, OBART08G22890, OBART08G23110, OBART08G23150, OBART08G23190, OBART08G23650, OBART08G24040, OBART08G24090, OBART09G00020, OBART09G00270, OBART09G00490, OBART09G00780, OBART09G00910, OBART09G01550, OBART09G01930, OBART09G02010, OBART09G02450, OBART09G02500,
OBART09G02840, OBART09G03140, OBART09G03160, OBART09G03740, OBART09G03750, OBART09G03800, OBART09G03870, OBART09G04520, OBART09G04660, OBART09G04680, OBART09G04750, OBART09G05260, OBART09G05420, OBART09G05520, OBART09G05840, OBART09G05890, OBART09G05910, OBART09G06100, OBART09G06350, OBART09G06390, OBART09G06400, OBART09G06580, OBART09G06710, OBART09G06810, OBART09G06820,
OBART09G06860, OBART09G06890, OBART09G07060, OBART09G07100, OBART09G07220, OBART09G07340, OBART09G07380, OBART09G07550, OBART09G07630, OBART09G07780, OBART09G07850, OBART09G08030, OBART09G08160, OBART09G08330, OBART09G08400, OBART09G08750, OBART09G09270, OBART09G09310, OBART09G09460, OBART09G09600, OBART09G09720, OBART09G09840, OBART09G09990, OBART09G10140, OBART09G10210,
OBART09G10430, OBART09G10460, OBART09G11110, OBART09G11140, OBART09G11220, OBART09G11550, OBART09G11800, OBART09G12700, OBART09G12920, OBART09G13120, OBART09G13870, OBART09G13950, OBART09G14290, OBART09G14320, OBART09G14600, OBART09G14740, OBART09G14810, OBART09G14920, OBART09G14960, OBART09G14970, OBART09G15140, OBART09G15270, OBART09G15580, OBART09G15710, OBART09G15770,
OBART09G15780, OBART09G15890, OBART09G15990, OBART09G16460, OBART09G16490, OBART09G16720, OBART09G16730, OBART09G16790, OBART09G17680, OBART09G17820, OBART09G18290, OBART09G18710, OBART09G18970, OBART09G19000, OBART09G19060, OBART09G19300, OBART09G19340, OBART09G19370, OBART09G19500, OBART09G19630, OBART09G19700, OBART09G19800, OBART09G19830, OBART09G19920, OBART09G20180,
OBART09G20470, OBART09G20490, OBART09G20510, OBART10G00080, OBART10G00100, OBART10G00120, OBART10G00190, OBART10G00220, OBART10G00240, OBART10G00290, OBART10G00400, OBART10G00530, OBART10G00770, OBART10G01340, OBART10G01350, OBART10G01480, OBART10G01650, OBART10G01750, OBART10G01800, OBART10G01820, OBART10G02010, OBART10G02130, OBART10G02190, OBART10G02450, OBART10G02770,
OBART10G03230, OBART10G03370, OBART10G03560, OBART10G03640, OBART10G03690, OBART10G04360, OBART10G04390, OBART10G04400, OBART10G04720, OBART10G04870, OBART10G04960, OBART10G05060, OBART10G05290, OBART10G05850, OBART10G06080, OBART10G06170, OBART10G06770, OBART10G06910, OBART10G07560, OBART10G07650, OBART10G07770, OBART10G07790, OBART10G07950, OBART10G07960, OBART10G08050,
OBART10G08250, OBART10G08260, OBART10G08350, OBART10G09090, OBART10G09120, OBART10G09300, OBART10G09330, OBART10G09380, OBART10G09410, OBART10G09770, OBART10G10040, OBART10G10270, OBART10G10520, OBART10G10780, OBART10G10870, OBART10G11120, OBART10G11360, OBART10G11730, OBART10G11850, OBART10G12050, OBART10G12360, OBART10G12380, OBART10G12460, OBART10G12480, OBART10G12860,
OBART10G13500, OBART10G13810, OBART10G14060, OBART10G14070, OBART10G14120, OBART10G14130, OBART10G14470, OBART10G14580, OBART10G14590, OBART10G14920, OBART10G15050, OBART10G15150, OBART10G15620, OBART10G15680, OBART10G15900, OBART10G16130, OBART10G16900, OBART10G17060, OBART10G17400, OBART10G17790, OBART10G17830, OBART10G17890, OBART10G17910, OBART10G17960, OBART10G17990,
OBART10G18030, OBART10G18080, OBART10G18140, OBART10G18290, OBART10G18620, OBART10G18730, OBART10G18950, OBART10G19100, OBART10G19170, OBART10G19340, OBART10G19370, OBART10G19380, OBART10G19390, OBART10G19520, OBART10G19740, OBART11G00010, OBART11G00080, OBART11G00090, OBART11G00240, OBART11G00290, OBART11G00310, OBART11G00540, OBART11G00730, OBART11G00870, OBART11G01280,
OBART11G01290, OBART11G01320, OBART11G01500, OBART11G01590, OBART11G01880, OBART11G01970, OBART11G02030, OBART11G02110, OBART11G02260, OBART11G02300, OBART11G02350, OBART11G02810, OBART11G02820, OBART11G02900, OBART11G02960, OBART11G02970, OBART11G02990, OBART11G03230, OBART11G03340, OBART11G03620, OBART11G03740, OBART11G03810, OBART11G03900, OBART11G03910, OBART11G04270,
OBART11G04280, OBART11G04340, OBART11G04420, OBART11G04470, OBART11G04590, OBART11G04670, OBART11G04790, OBART11G04910, OBART11G04930, OBART11G05010, OBART11G05040, OBART11G05100, OBART11G05140, OBART11G05150, OBART11G05170, OBART11G05200, OBART11G05210, OBART11G05320, OBART11G05380, OBART11G05580, OBART11G05660, OBART11G05970, OBART11G06140, OBART11G06180, OBART11G06190,
OBART11G06320, OBART11G06370, OBART11G06490, OBART11G06720, OBART11G06860, OBART11G06960, OBART11G07510, OBART11G07780, OBART11G07980, OBART11G08000, OBART11G08220, OBART11G08300, OBART11G08500, OBART11G08640, OBART11G08700, OBART11G08720, OBART11G08960, OBART11G09150, OBART11G09510, OBART11G09540, OBART11G09730, OBART11G10140, OBART11G10280, OBART11G10310, OBART11G10340,
OBART11G10410, OBART11G10630, OBART11G11290, OBART11G11390, OBART11G11400, OBART11G12020, OBART11G12070, OBART11G12320, OBART11G12360, OBART11G12370, OBART11G12760, OBART11G12860, OBART11G12940, OBART11G13120, OBART11G13670, OBART11G13680, OBART11G13720, OBART11G13770, OBART11G14240, OBART11G14290, OBART11G14340, OBART11G14810, OBART11G14820, OBART11G14880, OBART11G15210,
OBART11G15330, OBART11G15570, OBART11G15630, OBART11G15780, OBART11G16250, OBART11G16310, OBART11G16340, OBART11G16640, OBART11G16890, OBART11G16960, OBART11G17090, OBART11G17110, OBART11G17340, OBART11G17490, OBART11G17500, OBART11G17570, OBART11G17690, OBART11G18020, OBART11G18170, OBART11G18540, OBART11G18610, OBART11G18750, OBART11G18870, OBART11G18910, OBART11G18930,
OBART11G19040, OBART11G19190, OBART11G19260, OBART11G19450, OBART11G19650, OBART11G20090, OBART11G20170, OBART11G20220, OBART11G20310, OBART11G20420, OBART11G20560, OBART11G20680, OBART11G20710, OBART11G20720, OBART11G20880, OBART11G21310, OBART11G21320, OBART11G21350, OBART11G21380, OBART11G21430, OBART11G21440, OBART11G21510, OBART11G21610, OBART11G21890, OBART11G21950,
OBART11G21990, OBART11G22070, OBART11G22110, OBART11G22180, OBART11G22290, OBART11G22750, OBART11G22850, OBART11G22910, OBART11G23210, OBART11G23230, OBART11G23400, OBART11G23440, OBART11G23480, OBART11G23710, OBART11G23720, OBART11G23730, OBART11G23840, OBART12G00050, OBART12G00230, OBART12G00610, OBART12G01120, OBART12G01230, OBART12G01290, OBART12G01300, OBART12G01420,
OBART12G01450, OBART12G01770, OBART12G01830, OBART12G01870, OBART12G02040, OBART12G02340, OBART12G02510, OBART12G02920, OBART12G03050, OBART12G03060, OBART12G03110, OBART12G03420, OBART12G03550, OBART12G03670, OBART12G03950, OBART12G04110, OBART12G04210, OBART12G04220, OBART12G04320, OBART12G04340, OBART12G04350, OBART12G04360, OBART12G04450, OBART12G05060, OBART12G05180,
OBART12G05190, OBART12G05220, OBART12G05390, OBART12G05400, OBART12G05830, OBART12G05850, OBART12G06000, OBART12G06190, OBART12G06200, OBART12G06210, OBART12G06360, OBART12G06540, OBART12G06570, OBART12G06920, OBART12G07210, OBART12G07370, OBART12G07500, OBART12G07520, OBART12G07630, OBART12G07970, OBART12G08020, OBART12G08030, OBART12G08050, OBART12G08100, OBART12G08180,
OBART12G08460, OBART12G08470, OBART12G08490, OBART12G08540, OBART12G08690, OBART12G08970, OBART12G09040, OBART12G09110, OBART12G09540, OBART12G09950, OBART12G10160, OBART12G10720, OBART12G11310, OBART12G11530, OBART12G11570, OBART12G11770, OBART12G12100, OBART12G12190, OBART12G12280, OBART12G12590, OBART12G12600, OBART12G12620, OBART12G12760, OBART12G12800, OBART12G12860,
OBART12G13570, OBART12G13730, OBART12G13970, OBART12G14010, OBART12G14020, OBART12G14040, OBART12G14050, OBART12G14560, OBART12G14670, OBART12G14720, OBART12G15010, OBART12G15140, OBART12G15150, OBART12G15480, OBART12G15530, OBART12G15620, OBART12G15810, OBART12G15840, OBART12G15970, OBART12G16250, OBART12G16270, OBART12G16390, OBART12G16430, OBART12G16550, OBART12G16580,
OBART12G16590, OBART12G16680, OBART12G16840, OBART12G16850, OBART12G17600, OBART12G17660, OBART12G17770, OBART12G18020, OBART12G18120, OBART12G18160, OBART12G18170, OBART12G18250, OBART12G18320, OBART12G18330, OBART12G18350, OBART12G18730, OBART12G19180, OBART12G19650, OBART12G19720, OBART12G19800, OBART12G19860, OBART12G19950, OBART12G20070, OBART12G20160, OBART12G20220,
OBART12G20250, OBARTa0033P09.8, PFP-ALPHA, TOP6B
